A KEGG organism pathway
Organism: Brachybacterium ginsengisoli (Prokaryotes > Bacteria > Actinomycetota > Brachybacterium)
Projected from a reference pathway through KEGG orthologs, so not all of it need apply to this organism.

[Reaction sequence 1]
Step 1: L-Serine => O-Acetyl-L-serine. L-Serine + Acetyl-CoA <=> O-Acetyl-L-serine + CoA (R00586, EC 2.3.1.30). Catalysed by serine O-acetyltransferase: cysE (CFK41_10775).
Step 2: O-Acetyl-L-serine + Hydrogen sulfide => L-Cysteine. O-Acetyl-L-serine + Hydrogen sulfide <=> L-Cysteine + Acetate (R00897, EC 2.5.1.47). Catalysed by cysteine synthase: cysK (CFK41_10780), CFK41_00960.

[Further reactions]
Thiosulfate => Sulfite. Thiosulfate + Cyanide ion <=> Sulfite + Thiocyanate (R01931, EC 2.8.1.1). Catalysed by thiosulfate/3-mercaptopyruvate sulfurtransferase: CFK41_13660, CFK41_15485.
L-Homoserine => O-Succinyl-L-homoserine. Succinyl-CoA + L-Homoserine <=> CoA + O-Succinyl-L-homoserine (R01777, EC 2.3.1.46). Catalysed by homoserine O-acetyltransferase/O-succinyltransferase: CFK41_09775.
Alkanesulfonate => Sulfite. Alkanesulfonate + Reduced FMN + Oxygen <=> Aldehyde + FMN + Sulfite + H2O (R07210, EC 1.14.14.5). Catalysed by FMN reductase: CFK41_01870; alkanesulfonate monooxygenase: CFK41_13400.
Dimethyl sulfone => Methanesulfonic acid. Dimethyl sulfone + 2 Reduced FMN + 2 Oxygen <=> Methanesulfonic acid + Formaldehyde + 2 FMN + 2 H2O (R10203, EC 1.14.14.35). Catalysed by dimethylsulfone monooxygenase: sfnG (CFK41_03085).
Methanesulfonic acid => Sulfite. Methanesulfonic acid + Reduced FMN + Oxygen <=> FMN + Sulfite + H2O + Formaldehyde (R10206, EC 1.14.14.34, 1.14.14.5). Catalysed by FMN reductase: CFK41_01870; alkanesulfonate monooxygenase: CFK41_13400.

[Other genes on the map]
CFK41_02410: glycine/betaine ABC transporter substrate-binding protein [K15551]
CFK41_02405: taurine ABC transporter permease [K15552]
CFK41_02415: taurine ABC transporter ATP-binding protein [K10831; EC 7.6.2.7]
CFK41_03070: ABC transporter substrate-binding protein [K15553]
CFK41_03075: nitrate ABC transporter permease [K15554]
CFK41_03065: ABC transporter [K15555; EC 7.6.2.14]

Name of this pathway: Sulfur metabolism - Brachybacterium ginsengisoli
KEGG pathway bgg00920
Class: Metabolism > Energy metabolism

[Modules complete in this genome]
Cysteine biosynthesis, serine => cysteine (M00021)
